Pathway: Peptidoglycan biosynthesis - Halobacillus litoralis
KEGG pathway hli00550
Organism: Halobacillus litoralis (Prokaryotes > Bacteria > Bacilli > Halobacillus)
Genes are placed on KEGG's reference pathway by orthology. The organism may not use every step.
Class: Metabolism > Glycan biosynthesis and metabolism

Reactions
* UDP-N-acetyl-alpha-D-glucosamine => UDP-N-acetyl-3-(1-carboxyvinyl)-D-glucosamine. Phosphoenolpyruvate + UDP-N-acetyl-alpha-D-glucosamine <=> UDP-N-acetyl-3-(1-carboxyvinyl)-D-glucosamine + Orthophosphate (R00660, EC 2.5.1.7). Catalysed by UDP-N-acetylglucosamine 1-carboxyvinyltransferase: HLI_14345, murA (HLI_14515).
* UDP-N-acetyl-3-(1-carboxyvinyl)-D-glucosamine => UDP-N-acetylmuramate. UDP-N-acetylmuramate + NAD+ <=> UDP-N-acetyl-3-(1-carboxyvinyl)-D-glucosamine + NADH + H+ (R03191, EC 1.3.1.98). Catalysed by UDP-N-acetylmuramate dehydrogenase: HLI_17005.
* UDP-N-acetylmuramate => UDP-N-acetylmuramoyl-L-alanine. ATP + UDP-N-acetylmuramate + L-Alanine <=> ADP + Orthophosphate + UDP-N-acetylmuramoyl-L-alanine (R03193, EC 6.3.2.8). Catalysed by UDP-N-acetylmuramate--alanine ligase: HLI_17705.
* UDP-N-acetylmuramoyl-L-alanine => UDP-N-acetylmuramoyl-L-alanyl-D-glutamate. ATP + UDP-N-acetylmuramoyl-L-alanine + D-Glutamate <=> ADP + Orthophosphate + UDP-N-acetylmuramoyl-L-alanyl-D-glutamate (R02783, EC 6.3.2.9). Catalysed by UDP-N-acetylmuramoylalanine--D-glutamate ligase: HLI_02195.
* UDP-N-acetylmuramoyl-L-alanyl-gamma-D-glutamyl-L-lysine + D-Alanyl-D-alanine => UDPMurNAc(oyl-L-Ala-D-gamma-Glu-L-Lys-D-Ala-D-Ala). ATP + UDP-N-acetylmuramoyl-L-alanyl-gamma-D-glutamyl-L-lysine + D-Alanyl-D-alanine <=> ADP + Orthophosphate + UDPMurNAc(oyl-L-Ala-D-gamma-Glu-L-Lys-D-Ala-D-Ala) (R04573, EC 6.3.2.10). Catalysed by UDP-N-acetylmuramoyl-tripeptide--D-alanyl-D-alanine ligase: HLI_02205.
* UDPMurNAc(oyl-L-Ala-D-gamma-Glu-L-Lys-D-Ala-D-Ala) + di-trans,poly-cis-Undecaprenyl phosphate => MurAc(oyl-L-Ala-D-gamma-Glu-L-Lys-D-Ala-D-Ala)-diphospho-undecaprenol. UDPMurNAc(oyl-L-Ala-D-gamma-Glu-L-Lys-D-Ala-D-Ala) + di-trans,poly-cis-Undecaprenyl phosphate <=> UMP + MurAc(oyl-L-Ala-D-gamma-Glu-L-Lys-D-Ala-D-Ala)-diphospho-undecaprenol (R05629, EC 2.7.8.13). Catalysed by phospho-N-acetylmuramoyl-pentapeptide-transferase: HLI_02200.
* MurAc(oyl-L-Ala-D-gamma-Glu-L-Lys-D-Ala-D-Ala)-diphospho-undecaprenol => Undecaprenyl-diphospho-N-acetylmuramoyl-(N-acetylglucosamine)-L-alanyl-gamma-D-glutamyl-L-lysyl-D-alanyl-D-alanine. MurAc(oyl-L-Ala-D-gamma-Glu-L-Lys-D-Ala-D-Ala)-diphospho-undecaprenol + UDP-N-acetyl-alpha-D-glucosamine <=> Undecaprenyl-diphospho-N-acetylmuramoyl-(N-acetylglucosamine)-L-alanyl-gamma-D-glutamyl-L-lysyl-D-alanyl-D-alanine + UDP (R05662, EC 2.4.1.227). Catalysed by UDP-N-acetylglucosamine--N-acetylmuramyl-(pentapeptide) pyrophosphoryl-undecaprenol N-acetylglucosamine transferase: HLI_05815.
* UDP-N-acetylmuramoyl-L-alanyl-D-glutamate => UDP-N-acetylmuramoyl-L-alanyl-gamma-D-glutamyl-meso-2,6-diaminopimelate. ATP + UDP-N-acetylmuramoyl-L-alanyl-D-glutamate + meso-2,6-Diaminoheptanedioate <=> ADP + Orthophosphate + UDP-N-acetylmuramoyl-L-alanyl-gamma-D-glutamyl-meso-2,6-diaminopimelate (R02788, EC 6.3.2.13). Catalysed by UDP-N-acetylmuramoyl-L-alanyl-D-glutamate--2,6-diaminopimelate ligase: HLI_02210, HLI_10375, HLI_20905.
* UDP-N-acetylmuramoyl-L-alanyl-gamma-D-glutamyl-meso-2,6-diaminopimelate + D-Alanyl-D-alanine => UDP-N-acetylmuramoyl-L-alanyl-D-glutamyl-6-carboxy-L-lysyl-D-alanyl-D-alanine. ATP + UDP-N-acetylmuramoyl-L-alanyl-gamma-D-glutamyl-meso-2,6-diaminopimelate + D-Alanyl-D-alanine <=> ADP + Orthophosphate + UDP-N-acetylmuramoyl-L-alanyl-D-glutamyl-6-carboxy-L-lysyl-D-alanyl-D-alanine (R04617, EC 6.3.2.10). Catalysed by UDP-N-acetylmuramoyl-tripeptide--D-alanyl-D-alanine ligase: HLI_02205.
* UDP-N-acetylmuramoyl-L-alanyl-D-glutamyl-6-carboxy-L-lysyl-D-alanyl-D-alanine + di-trans,poly-cis-Undecaprenyl phosphate => Undecaprenyl-diphospho-N-acetylmuramoyl-L-alanyl-D-glutamyl-meso-2,6-diaminopimeloyl-D-alanyl-D-alanine. UDP-N-acetylmuramoyl-L-alanyl-D-glutamyl-6-carboxy-L-lysyl-D-alanyl-D-alanine + di-trans,poly-cis-Undecaprenyl phosphate <=> UMP + Undecaprenyl-diphospho-N-acetylmuramoyl-L-alanyl-D-glutamyl-meso-2,6-diaminopimeloyl-D-alanyl-D-alanine (R05630, EC 2.7.8.13). Catalysed by phospho-N-acetylmuramoyl-pentapeptide-transferase: HLI_02200.
* Undecaprenyl-diphospho-N-acetylmuramoyl-L-alanyl-D-glutamyl-meso-2,6-diaminopimeloyl-D-alanyl-D-alanine => Undecaprenyl-diphospho-N-acetylmuramoyl-(N-acetylglucosamine)-L-alanyl-D-glutamyl-meso-2,6-diaminopimeloyl-D-alanyl-D-alanine. Undecaprenyl-diphospho-N-acetylmuramoyl-L-alanyl-D-glutamyl-meso-2,6-diaminopimeloyl-D-alanyl-D-alanine + UDP-N-acetyl-alpha-D-glucosamine <=> Undecaprenyl-diphospho-N-acetylmuramoyl-(N-acetylglucosamine)-L-alanyl-D-glutamyl-meso-2,6-diaminopimeloyl-D-alanyl-D-alanine + UDP (R05032, EC 2.4.1.227). Catalysed by UDP-N-acetylglucosamine--N-acetylmuramyl-(pentapeptide) pyrophosphoryl-undecaprenol N-acetylglucosamine transferase: HLI_05815.
* UDP-N-acetyl-3-(1-carboxyvinyl)-D-glucosamine => UDP-N-acetylmuramate. UDP-N-acetylmuramate + NADP+ <=> UDP-N-acetyl-3-(1-carboxyvinyl)-D-glucosamine + NADPH + H+ (R03192, EC 1.3.1.98). Catalysed by UDP-N-acetylmuramate dehydrogenase: HLI_17005.
* D-Alanine <=> D-Alanyl-D-alanine. ATP + 2 D-Alanine <=> ADP + Orthophosphate + D-Alanyl-D-alanine (R01150, EC 6.3.2.4). Catalysed by D-alanine-D-alanine ligase: HLI_00345.
* di-trans,poly-cis-Undecaprenol => di-trans,poly-cis-Undecaprenyl phosphate. ATP + di-trans,poly-cis-Undecaprenol <=> ADP + di-trans,poly-cis-Undecaprenyl phosphate (R05626, EC 2.7.1.66). Catalysed by undecaprenol kinase: HLI_19015.
* trans,trans-Farnesyl diphosphate => di-trans,poly-cis-Undecaprenyl diphosphate. trans,trans-Farnesyl diphosphate + 8 Isopentenyl diphosphate <=> di-trans,poly-cis-Undecaprenyl diphosphate + 8 Diphosphate (R06447, EC 2.5.1.31). Catalysed by undecaprenyl diphosphate synthase: HLI_01515.
* di-trans,poly-cis-Undecaprenyl diphosphate => di-trans,poly-cis-Undecaprenyl phosphate. di-trans,poly-cis-Undecaprenyl diphosphate + H2O <=> di-trans,poly-cis-Undecaprenyl phosphate + Orthophosphate (R05627, EC 3.6.1.27). Catalysed by undecaprenyl-diphosphatase: HLI_05025.

Other genes on the map
* HLI_02190: stage V sporulation protein E [K03588; EC 2.4.99.28]
* HLI_20255: cell division protein FtsW [K03588; EC 2.4.99.28]
* HLI_00655: penicillin-binding protein [K05366; EC 2.4.99.28, 3.4.16.4]
* HLI_10550: rod shape-determining protein RodA [K05837; EC 2.4.99.28]
* HLI_00130: D-alanyl-D-alanine carboxypeptidase [K07258; EC 3.4.16.4]
* HLI_00215: D-alanyl-D-alanine carboxypeptidase [K07258; EC 3.4.16.4]
* HLI_11920: D-alanyl-D-alanine carboxypeptidase [K07258; EC 3.4.16.4]
* HLI_05505: D-alanyl-D-alanine carboxypeptidase [K07260; EC 3.4.17.14]
* HLI_02215: stage V sporulation protein D (sporulation-specific penicillin-binding protein) [K08384]
* HLI_02220: penicillin-binding protein 2B [K08724]
* HLI_05270: penicillin-binding protein [K12555; EC 2.4.99.28, 3.4.16.4]
* HLI_14235: penicillin-binding protein [K21464; EC 2.4.99.28, 3.4.16.4]
* HLI_19170: penicillin-binding protein A [K21465]
